D-alanine biosynthesis in Periweissella fabalis

Class: Amino-acid biosynthesis. Proteins placed by automatic annotation (unreviewed entries).

Sub-pathway: D-alanine from L-alanine
Step 1 of 1: alanine racemase (EC 5.1.1.1). Genes: alr (HF964_03790, A0A7X6N269), alr (HF964_07995, A0A7X6N2Y2)
  L-alanine = D-alanine [RHEA:20249]
